Biotin biosynthesis in Tenacibaculum piscium

Class: Cofactor biosynthesis. Proteins placed by automatic annotation (unreviewed entries).

Sub-pathway: 7,8-diaminononanoate from 8-amino-7-oxononanoate (SAM route)
Step 1 of 1: adenosylmethionine--8-amino-7-oxononanoate transaminase (EC 2.6.1.62). Genes: bioA (TNO020_430213, A0A2H1YK91)
  (8S)-8-amino-7-oxononanoate + S-adenosyl-L-methionine = S-adenosyl-4-methylsulfanyl-2-oxobutanoate + (7R,8S)-7,8-diammoniononanoate [RHEA:16861]

Sub-pathway: biotin from 7,8-diaminononanoate
Step 1 of 2: dethiobiotin synthase (EC 6.3.3.3). Genes: bioD (TNO020_430212, A0A2H1YI65)
  (7R,8S)-7,8-diammoniononanoate + CO2 + ATP = (4R,5S)-dethiobiotin + ADP + phosphate + 3 H(+) [RHEA:15805]
Step 2 of 2: biotin synthase (EC 2.8.1.6). Genes: bioB (TNO020_430216, A0A2H1YIF9)
  (4R,5S)-dethiobiotin + (sulfur carrier)-SH + 2 reduced [2Fe-2S]-[ferredoxin] + 2 S-adenosyl-L-methionine = (sulfur carrier)-H + biotin + 2 5'-deoxyadenosine + 2 L-methionine + 2 oxidized [2Fe-2S]-[ferredoxin] [RHEA:22060]
